Organism: Lotus japonicus
Source: MapMan bin assignment (PLAZA 5.0)

Genes assigned to this bin (1):
- Lj3g0000602

MapMan bin: Vesicle trafficking > post-Golgi trafficking > vesicle tethering > HOPS/CORVET tethering complexes > CORVET-specific component VPS8
Identifier: 22.3.4.9.8
Parent bin: Vesicle trafficking > post-Golgi trafficking > vesicle tethering > HOPS/CORVET tethering complexes
